AMP biosynthesis via de novo pathway in Coniophora puteana RWD-64-598 SS2

Class: Purine metabolism. Proteins placed by automatic annotation (unreviewed entries).

Sub-pathway: AMP from IMP
Step 1 of 2: adenylosuccinate synthase (EC 6.3.4.4). Genes: CONPUDRAFT_96940 (A0A5M3N142)
  IMP + L-aspartate + GTP = N(6)-(1,2-dicarboxyethyl)-AMP + GDP + phosphate + 2 H(+) [RHEA:15753]
Step 2 of 2: adenylosuccinate lyase (EC 4.3.2.2). Genes: CONPUDRAFT_112690 (A0A5M3M5W3)
  N(6)-(1,2-dicarboxyethyl)-AMP = fumarate + AMP [RHEA:16853]
  (2S)-2-[5-amino-1-(5-phospho-beta-D-ribosyl)imidazole-4-carboxamido]succinate = 5-amino-1-(5-phospho-beta-D-ribosyl)imidazole-4-carboxamide + fumarate [RHEA:23920]
